Glutathione metabolism in Candidozyma duobushaemuli

Class: Sulfur metabolism. Proteins placed by automatic annotation (unreviewed entries).

Member: glutathione gamma-glutamate hydrolase (EC 3.4.19.13); gamma-glutamyltransferase (EC 2.3.2.2). Genes: CXQ87_001010 (A0A2V1ALH3)
  glutathione + H2O = L-cysteinylglycine + L-glutamate [RHEA:28807]
  an N-terminal (5-L-glutamyl)-[peptide] + an alpha-amino acid = 5-L-glutamyl amino acid + an N-terminal L-alpha-aminoacyl-[peptide] [RHEA:23904]
  an S-substituted glutathione + H2O = an S-substituted L-cysteinylglycine + L-glutamate [RHEA:59468]
